Butanoate metabolism in Jutongia hominis
Subsystem of 2763664.3 (emmamglass/ProbioticsAndWomensHealth), a genome-scale metabolic model of Jutongia hominis. It holds 3 reactions and 2 genes.
The model file names no subsystems; reactions are grouped by the subsystem or pathway that their identifiers have in BiGG, VMH, KEGG or MetaCyc, so a group may be only a fragment of its pathway.
Identifiers like bprs:CK3_18920 are KEGG genes, often of other species, which seem to stand in for this genome's matching genes.

- 4-Hydroxybutanoate + Acetyl-CoA <-> 4-Hydroxybutyryl-CoA + Acetate in the cytosol. RXN-8889 (EC 2.8.3.-), encoded by bprs:CK3_18920.
- Butanal + NADH + H+ <-> n-Butanol + NAD in the cytosol. rxn02527 (EC 1.1.1.-), encoded by ctyk:CTK_C26000.
- NADPH + H+ + Butanal <-> NADP + n-Butanol in the cytosol. ENZRXN-201-RXN (EC 1.1.1.-), encoded by ctyk:CTK_C26000.

Genes: bprs:CK3_18920, ctyk:CTK_C26000